Lyases: phosphorus-oxygen lyases (EC 4.6) in the metabolic network bigg_iAM_Pf480 of Plasmodium falciparum (isolate 3D7)

- 2-C-methyl-D-erythritol 2,4-cyclodiphosphate synthase (MCS): 4-CDP-2-C-methyl-D-erythritol 2-phosphate => CMP + 2-C-methyl-D-erythritol 2,4-cyclic diphosphate [chloroplast]. Genes: IspF. EC 4.6.1.12
- Guanylate cyclase (GUACYC): GTP => diphosphate + 3',5'-cyclic GMP [cytoplasm]. Genes: GCalpha or GCbeta. EC 4.6.1.2
- Adenylate cyclase (ADNCYC): ATP => diphosphate + 3',5'-cyclic AMP [cytoplasm]. Genes: ACbeta or ACalpha. EC 4.6.1.1
